A KEGG organism pathway
Organism: Siniperca chuatsi (mandarin fish) (Eukaryotes > Animals > Fishes > other Teleostei)
Genes are placed on KEGG's reference pathway by orthology. The organism may not use every step.

Genes
  mrpl1 (122875759): large subunit ribosomal protein L1 [K02863]
  mrpl10 (122867728): large subunit ribosomal protein L10 [K02864]
  rpl10a (122883543): large subunit ribosomal protein L10Ae [K02865]
  rpl10 (122883569): large subunit ribosomal protein L10e [K02866]
  mrpl11 (122880603): large subunit ribosomal protein L11 [K02867]
  rpl11 (122864464): large subunit ribosomal protein L11e [K02868]
  rpl12 (122882017): large subunit ribosomal protein L12e [K02870]
  rpl13a (122861844): large subunit ribosomal protein L13Ae [K02872]
  rpl13 (122875266): large subunit ribosomal protein L13e [K02873]
  mrpl14 (122884018): large subunit ribosomal protein L14 [K02874]
  rpl14 (122864387): large subunit ribosomal protein L14e [K02875]
  mrpl15 (122866971): large subunit ribosomal protein L15 [K02876]
  rpl15 (122864102): large subunit ribosomal protein L15e [K02877]
  mrpl16 (122878123): large subunit ribosomal protein L16 [K02878]
  mrpl17 (122881965): large subunit ribosomal protein L17 [K02879]
  rpl17 (122865309): large subunit ribosomal protein L17e [K02880]
  mrpl18 (122880342): large subunit ribosomal protein L18 [K02881]
  rpl18a (122871220): large subunit ribosomal protein L18Ae [K02882]
  rpl18 (122881929): large subunit ribosomal protein L18e [K02883]
  122867333: large subunit ribosomal protein L19e [K02885]
  rpl19 (122868966): large subunit ribosomal protein L19e [K02885]
  mrpl2 (122884481): large subunit ribosomal protein L2 [K02886]
  mrpl20 (122884513): large subunit ribosomal protein L20 [K02887]
  mrpl21 (122873164): large subunit ribosomal protein L21 [K02888]
  rpl21 (122866281): large subunit ribosomal protein L21e [K02889]
  mrpl22 (122887857): large subunit ribosomal protein L22 [K02890]
  rpl22l1 (122866424): large subunit ribosomal protein L22e [K02891]
  rpl22 (122869210): large subunit ribosomal protein L22e [K02891]
  122883734: large subunit ribosomal protein L22e [K02891]
  mrpl23 (122875024): large subunit ribosomal protein L23 [K02892]
  rpl23a (122888223): large subunit ribosomal protein L23Ae [K02893]
  rpl23 (122869281): large subunit ribosomal protein L23e [K02894]
  mrpl24 (122864912): large subunit ribosomal protein L24 [K02895]
  rsl24d1 (122875415): large subunit ribosomal protein L24e [K02896]
  rpl24 (122885396): large subunit ribosomal protein L24e [K02896]
  rpl26 (122880853): large subunit ribosomal protein L26e [K02898]
  mrpl27 (122867789): large subunit ribosomal protein L27 [K02899]
  rpl27a (122874482): large subunit ribosomal protein L27Ae [K02900]
  rpl27 (122869175): large subunit ribosomal protein L27e [K02901]
  mrpl28 (122879644): large subunit ribosomal protein L28 [K02902]
  rpl28 (122866087): large subunit ribosomal protein L28e [K02903]
  rpl29 (122885815): large subunit ribosomal protein L29e [K02905]
  mrpl3 (122864687): large subunit ribosomal protein L3 [K02906]
  mrpl30 (122886100): large subunit ribosomal protein L30 [K02907]
  rpl30 (122863870): large subunit ribosomal protein L30e [K02908]
  rpl31 (122871763): large subunit ribosomal protein L31e [K02910]
  mrpl32 (122881027): large subunit ribosomal protein L32 [K02911]
  rpl32 (122883324): large subunit ribosomal protein L32e [K02912]
  mrpl33 (122861478): large subunit ribosomal protein L33 [K02913]
  mrpl34 (122887252): large subunit ribosomal protein L34 [K02914]
  rpl34 (122869676): large subunit ribosomal protein L34e [K02915]
  mrpl35 (122861699): large subunit ribosomal protein L35 [K02916]
  rpl35a (122879272): large subunit ribosomal protein L35Ae [K02917]
  rpl35 (122877012): large subunit ribosomal protein L35e [K02918]
  mrpl36 (122864736): large subunit ribosomal protein L36 [K02919]
  rpl36 (122877450): large subunit ribosomal protein L36e [K02920]
  rpl37a (122886624): large subunit ribosomal protein L37Ae [K02921]
  rpl37 (122865645): large subunit ribosomal protein L37e [K02922]
  rpl38 (122867237): large subunit ribosomal protein L38e [K02923]
  rpl39 (122880113): large subunit ribosomal protein L39e [K02924]
  122868729: large subunit ribosomal protein L3e [K02925]
  rpl3 (122868924): large subunit ribosomal protein L3e [K02925]
  mrpl4 (122873175): large subunit ribosomal protein L4 [K02926]
  122878112: ubiquitin-60S ribosomal protein L40 [K02927]
  122887231: ubiquitin-60S ribosomal protein L40-like [K02927]
  rpl36a (122880469): large subunit ribosomal protein L44e [K02929]
  rpl4 (122875139): large subunit ribosomal protein L4e [K02930]
  122877574: 60S ribosomal protein L5 [K02932]
  rpl5a (122887275): 60S ribosomal protein L5a isoform X1 [K02932]
  rpl6 (122875689): large subunit ribosomal protein L6e [K02934]
  mrpl12 (122869191): large subunit ribosomal protein L7/L12 [K02935]
  rpl7a (122866170): large subunit ribosomal protein L7Ae [K02936]
  rpl7 (122867026): large subunit ribosomal protein L7e [K02937]
  rpl8 (122885724): large subunit ribosomal protein L8e [K02938]
  mrpl9 (122864920): large subunit ribosomal protein L9 [K02939]
  rpl9 (122873865): large subunit ribosomal protein L9e [K02940]
  rplp0 (122868914): large subunit ribosomal protein LP0 [K02941]
  rplp1 (122864948): large subunit ribosomal protein LP1 [K02942]
  122880862: large subunit ribosomal protein LP2 [K02943]
  rplp2a (122884556): large subunit ribosomal protein LP2 [K02943]
  rps10 (122866241): small subunit ribosomal protein S10e [K02947]
  mrps11 (122873481): small subunit ribosomal protein S11 [K02948]
  rps11 (122868368): small subunit ribosomal protein S11e [K02949]
  mrps12 (122881099): small subunit ribosomal protein S12 [K02950]
  rps12 (122863251): small subunit ribosomal protein S12e [K02951]
  rps13 (122874590): small subunit ribosomal protein S13e [K02953]
  rps14 (122888280): small subunit ribosomal protein S14e [K02955]
  mrps15 (122881825): small subunit ribosomal protein S15 [K02956]
  rps15a (122872860): small subunit ribosomal protein S15Ae [K02957]
  rps15 (122887241): small subunit ribosomal protein S15e [K02958]
  mrps16 (122883162): small subunit ribosomal protein S16 [K02959]
  rps16 (122871147): small subunit ribosomal protein S16e [K02960]
  mrps17 (122887939): small subunit ribosomal protein S17 [K02961]
  122874878: 40S ribosomal protein S17-like [K02962]
  mrps18a (122863317): small subunit ribosomal protein S18 [K02963]
  mrps18c (122865323): small subunit ribosomal protein S18 [K02963]
  rps18 (122864856): small subunit ribosomal protein S18e [K02964]
  122864902: small subunit ribosomal protein S19e [K02966]
  rps19 (122881946): small subunit ribosomal protein S19e [K02966]
  mrps2 (122866147): small subunit ribosomal protein S2 [K02967]
  rps20 (122867047): small subunit ribosomal protein S20e [K02969]
  mrps21 (122864254): small subunit ribosomal protein S21 [K02970]
  rps21 (122882606): small subunit ribosomal protein S21e [K02971]
  rps23 (122882826): small subunit ribosomal protein S23e [K02973]
  rps24 (122884379): small subunit ribosomal protein S24e [K02974]
  122866998: small subunit ribosomal protein S26e [K02976]
  rps27a (122884885): ubiquitin-40S ribosomal protein S27a [K02977]
  rps27.1 (122864348): small subunit ribosomal protein S27e [K02978]
  rps27l (122874332): small subunit ribosomal protein S27e [K02978]
  122878038: small subunit ribosomal protein S27e [K02978]
  rps27.2 (122882165): small subunit ribosomal protein S27e [K02978]
  rps28 (122887243): small subunit ribosomal protein S28e [K02979]
  rps29 (122863647): small subunit ribosomal protein S29e [K02980]
  rps2 (122868730): small subunit ribosomal protein S2e [K02981]
  faua (122863636): small subunit ribosomal protein S30e [K02983]
  rps3a (122873411): small subunit ribosomal protein S3Ae [K02984]
  rps3 (122878881): 40S ribosomal protein S3 [K02985]
  rps4x (122869967): small subunit ribosomal protein S4e [K02987]
  mrps5 (122884630): small subunit ribosomal protein S5 [K02988]
  rps5 (122863861): small subunit ribosomal protein S5e [K02989]
  mrps6 (122884030): small subunit ribosomal protein S6 [K02990]
  rps6 (122873006): 40S ribosomal protein S6 [K02991]
  mrps7 (122869526): small subunit ribosomal protein S7 [K02992]
  rps7 (122863090): small subunit ribosomal protein S7e [K02993]
  rps8a (122887346): small subunit ribosomal protein S8e [K02995]
  mrps9 (122871862): small subunit ribosomal protein S9 [K02996]
  rps9 (122881665): small subunit ribosomal protein S9e [K02997]
  rpsa (122869444): small subunit ribosomal protein SAe [K02998]
  rack1 (122880404): guanine nucleotide-binding protein subunit beta-2-like 1 [K14753]
  mrpl58 (122867666): peptidyl-tRNA hydrolase ICT1 (large subunit ribosomal protein L58) [K15033; EC 3.1.1.29]
  aurkaip1 (122883243): aurora kinase A-interacting protein [K16830]
  mrps22 (122878470): small subunit ribosomal protein S22 [K17401]
  mrps23 (122878844): small subunit ribosomal protein S23 [K17402]
  mrps24 (122865373): small subunit ribosomal protein S24 [K17403]
  mrps25 (122883373): small subunit ribosomal protein S25 [K17404]
  mrps26 (122862204): small subunit ribosomal protein S26 [K17405]
  mrps27 (122876908): small subunit ribosomal protein S27 [K17406]
  mrps28 (122873281): small subunit ribosomal protein S28 [K17407]
  dap3 (122882160): small subunit ribosomal protein S29 [K17408]
  mrps30 (122875808): small subunit ribosomal protein S30 [K17409]
  mrps31 (122888853): small subunit ribosomal protein S31 [K17410]
  mrps33 (122871247): small subunit ribosomal protein S33 [K17411]
  mrps35 (122875385): small subunit ribosomal protein S35 [K17413]
  kgd4 (122876940): small subunit ribosomal protein S36 [K17414]
  mrpl37 (122887094): large subunit ribosomal protein L37 [K17418]
  mrpl38 (122867905): large subunit ribosomal protein L38 [K17419]
  mrpl39 (122871794): large subunit ribosomal protein L39 [K17420]
  mrpl41 (122876312): large subunit ribosomal protein L41 [K17422]
  mrpl42 (122870991): large subunit ribosomal protein L42 [K17423]
  mrpl43 (122867515): large subunit ribosomal protein L43 [K17424]
  mrpl44 (122879377): large subunit ribosomal protein L44 [K17425; EC 3.1.26.-]
  mrpl46 (122873471): large subunit ribosomal protein L46 [K17427]
  mrpl47 (122877890): large subunit ribosomal protein L47 [K17428]
  mrpl48 (122869747): large subunit ribosomal protein L48 [K17429]
  mrpl49 (122883102): large subunit ribosomal protein L49 [K17430]
  mrpl51 (122882100): large subunit ribosomal protein L51 [K17432]
  mrpl52 (122869958): large subunit ribosomal protein L52 [K17433]
  mrpl54 (122877833): large subunit ribosomal protein L54 [K17435]
  mrpl55 (122877442): large subunit ribosomal protein L55 [K17436]
  ptcd3 (122880794): pentatricopeptide repeat domain-containing protein 3 (small subunit ribosomal protein S39) [K17659]

This pathway is Ribosome - Siniperca chuatsi (mandarin fish).
KEGG pathway schu03010
Class: Genetic Information Processing > Translation
